UMP biosynthesis via de novo pathway in Niastella vici

Class: Pyrimidine metabolism. Proteins placed by automatic annotation (unreviewed entries).

Sub-pathway: (S)-dihydroorotate from bicarbonate
Step 1 of 3: carbamoyl-phosphate synthase (glutamine-hydrolyzing) (EC 6.3.5.5); glutaminase (EC 3.5.1.2). Genes: carA (A3860_25150, A0A1V9FXY1)
  hydrogencarbonate + L-glutamine + 2 ATP + H2O = carbamoyl phosphate + L-glutamate + 2 ADP + phosphate + 2 H(+) [RHEA:18633]
  L-glutamine + H2O = L-glutamate + NH4(+) [RHEA:15889]
Step 2 of 3: aspartate carbamoyltransferase (EC 2.1.3.2). Genes: pyrB (A3860_27220, A0A1V9FWI8)
  carbamoyl phosphate + L-aspartate = N-carbamoyl-L-aspartate + phosphate + H(+) [RHEA:20013]

Sub-pathway: orotate from (S)-dihydroorotate (quinone route)
Step 1 of 1: dihydroorotate dehydrogenase (quinone) (EC 1.3.5.2). Genes: pyrD (A3860_18845, A0A1V9G2E1)
  (S)-dihydroorotate + a quinone = orotate + a quinol [RHEA:30187]

Sub-pathway: UMP from orotate
Step 1 of 2: orotate phosphoribosyltransferase (EC 2.4.2.10). Genes: pyrE (A3860_27240, A0A1V9FWJ7)
  orotidine 5'-phosphate + diphosphate = orotate + 5-phospho-alpha-D-ribose 1-diphosphate [RHEA:10380]
Step 2 of 2: orotidine-5'-phosphate decarboxylase (EC 4.1.1.23). Genes: A3860_16095 (A0A1V9G3J7)
  orotidine 5'-phosphate + H(+) = UMP + CO2 [RHEA:11596]
